A KEGG organism pathway
Organism: Apteryx rowi (Okarito brown kiwi) (Eukaryotes > Animals > Birds > Palaeognathae)
The steps and any description are KEGG's general ones. This genome's genes are matched to them by orthology.

## Interactions and regulation (reference wiring, genes placed by orthology)
* Key: -> activation, -| inhibition, => induced expression, =| repressed expression, --- binding, -+- dissociation, ..> indirect effect, -/- lost interaction, ... state change.
* NFS1 -> MPST/112969312 [TST]
* MPST/112969312 [TST] -> MOCS3
* NFS1 -> MOCS3
* URM1 -> MOCS3
* 112964526 [MOCS2B] --- MOCS3; 112964508 [MOCS2A]

## Genes
* NFS1 (112963372): cysteine desulfurase, mitochondrial isoform X1 [K04487; EC 2.8.1.7]
* 112969312: thiosulfate sulfurtransferase isoform X1 [K01011; EC 2.8.1.1, 2.8.1.2]
* MPST (112969313): 3-mercaptopyruvate sulfurtransferase isoform X1 [K01011; EC 2.8.1.1, 2.8.1.2]
* URM1 (112963024): ubiquitin-related modifier 1 [K12161]
* MOCS3 (112960858): adenylyltransferase and sulfurtransferase MOCS3 [K11996; EC 2.7.7.80, 2.8.1.11]
* CTU2 (112978500): cytoplasmic tRNA 2-thiolation protein 2 isoform X1 [K14169]
* 112964508: molybdopterin synthase sulfur carrier subunit-like [K21232]
* 112964526: molybdopterin synthase catalytic subunit [K03635; EC 2.8.1.12]

The pathway described above: Sulfur relay system - Apteryx rowi (Okarito brown kiwi)
KEGG pathway arow04122
Class: Genetic Information Processing > Folding, sorting and degradation
